Organism: Streptococcus ferus. Proteins placed by automatic annotation (unreviewed entries).

Sub-pathway: L-serine from 3-phospho-D-glycerate
Step 1 of 3: phosphoglycerate dehydrogenase (EC 1.1.1.95); 2-oxoglutarate reductase (EC 1.1.1.399). Genes: serA (NCTC12278_01455, A0A2X3W959)
  (2R)-3-phosphoglycerate + NAD(+) = 3-phosphooxypyruvate + NADH + H(+) [RHEA:12641]
  (R)-2-hydroxyglutarate + NAD(+) = 2-oxoglutarate + NADH + H(+) [RHEA:49612]
Step 2 of 3: phosphoserine transaminase (EC 2.6.1.52). Genes: serC (NCTC12278_01458, A0A2X3W0S5)
  O-phospho-L-serine + 2-oxoglutarate = 3-phosphooxypyruvate + L-glutamate [RHEA:14329]
  4-(phosphooxy)-L-threonine + 2-oxoglutarate = (R)-3-hydroxy-2-oxo-4-phosphooxybutanoate + L-glutamate [RHEA:16573]
Step 3 of 3: phosphoserine phosphatase (EC 3.1.3.3). Genes: serB (NCTC12278_01241, A0A2X3VMN9)
  O-phospho-L-serine + H2O = L-serine + phosphate [RHEA:21208]
  O-phospho-D-serine + H2O = D-serine + phosphate [RHEA:24873]

Pathway: L-serine biosynthesis (amino-acid biosynthesis) in Streptococcus ferus.
